EMBL GEMs Pseudomonas aestusnigri VGXO14, a genome-scale metabolic model of Pseudomonas aestusnigri VGXO14: subsystems with one or two reactions
The model file names no subsystems; reactions are grouped by the subsystem or pathway that their identifiers have in BiGG, VMH, KEGG or MetaCyc, so a group may be only a fragment of its pathway.

- CoA + 3-Oxoadipyl-CoA → Acetyl-CoA + Succinyl-CoA in the cytosol. 3-oxoadipyl-CoA thiolase (EC 2.3.1.174), encoded by WP_088275975.1 or WP_088276414.1.
Subsystem: Benzoate degradation

- N-Acetyl-D-glucosamine 6-phosphate ⇌ N-Acetyl-D-glucosamine 1-phosphate in the cytosol. Phosphoacetylglucosamine mutase (EC 5.4.2.3), no gene assigned.
Subsystem: Aminosugars metabolism

- ATP + CoA + Propionate (n-C3:0) → AMP + Propanoyl-CoA + Diphosphate in the cytosol. Acetyl-CoA synthase (propionate) (EC 6.2.1.17), encoded by WP_088277675.1.
- CoA + NAD+ + (S)-Methylmalonate semialdehyde → CO2 + NADH + Propanoyl-CoA in the cytosol. (S)-Methylmalonate semialdehyde:NAD+ oxidoreductase (CoA-propanoylating) (EC 1.2.1.27), encoded by WP_088273723.1.
Subsystem: Propanoate metabolism

- ATP + Deoxycytidine → ADP + DCMP + H+ in the cytosol. Deoxycytidine kinase (EC 2.7.1.145, 2.7.1.213, 2.7.1.74), no gene assigned.
- 2 H2O + O2 + Urate → Allantoin + CO2 + Hydrogen peroxide in the cytosol. Uricase (EC 1.7.3.3), encoded by WP_088277912.1.
Subsystem: Nucleotides and nucleic acids

- 5-amino-1-(5-phospho-D-ribosyl)imidazole + 2 H+ → 4-Amino-5-hydroxymethyl-2-methylpyrimidine + Glycolaldehyde + Phosphate in the cytosol. 4 amino 5 hydroxymethyl 2 methylpyrimidine synthetase, no gene assigned.
Subsystem: Thiamine metabolism

- 5-amino-1-(5-phospho-D-ribosyl)imidazole + CO2 ⇌ 5-amino-1-(5-phospho-D-ribosyl)imidazole-4-carboxylate + H+ in the cytosol. Phosphoribosylaminoimidazole carboxylase (EC 4.1.1.21), encoded by WP_088275859.1 and purE [WP_088275953_1].
Subsystem: IMP Biosynthesis

- Allantoin [extracellular space] + H+ [extracellular space] ⇌ Allantoin [cytosol] + H+ [cytosol]. Allantoin transport in via proton symport, encoded by WP_088275770.1.
- ATP + Deoxyguanosine → ADP + DGMP + H+ in the cytosol. Deoxyguanosine kinase (EC 2.7.1.113, 2.7.1.145, 2.7.1.74), no gene assigned.
Subsystem: Purine metabolism

- 2-Demethylmenaquinone 8 + S-Adenosyl-L-methionine + H+ → S-Adenosyl-L-homocysteine + Menaquinol 8 in the cytosol. S-adenosylmethione:2-demthylmenaquinone methyltransferase (menaquinone 8), encoded by WP_088273135.1.
Subsystem: Ubiquinone Biosynthesis

- Betaine aldehyde + H2O + NAD+ → Glycine betaine + 2 H+ + NADH in the cytosol. Betaine-aldehyde dehydrogenase (EC 1.2.1.8), no gene assigned.
- L-Serine → H+ + Pyruvate + Ammonia in the cytosol. SER AL (EC 4.3.1.19), encoded by WP_088274498.1 or WP_088275909.1.
Subsystem: Glycine, serine and threonine metabolism

- CoA + 4 H+ + O-Succinylbenzoyl-CoA ⇌ Succinyl-CoA + Benzoyl-CoA in the cytosol. Benzoylsuccinyl-CoA thiolase, no gene assigned.
- 4 H+ + Succinyl-CoA + Benzoate ⇌ Succinate + Benzoyl-CoA in the cytosol. Succinyl:benzoate CoA transferase, no gene assigned.
Subsystem: Aromatic Compound degradation

- ATP [cytosol] + H2O [cytosol] + Choline sulfate [periplasm] → ADP [cytosol] + H+ [cytosol] + Phosphate [cytosol] + Choline sulfate [cytosol]. Choline sulfate ABC transporter, no gene assigned.
Subsystem: Transport, ABC system

- H2O + Choline sulfate → Choline + H+ + Sulfate in the cytosol. CHOLINE-SULFATASE-RXN (EC 3.1.6.6), encoded by WP_088274246.1.
Subsystem: Alternate Carbon and Nitrogen source, Amines and Polyamines Metabolism

- GTP + 3 H2O → Formate + 2 H+ + Diphosphate + 2 5 Diamino 6 hydroxy 4 5 phosphoribosylamino pyrimidine in the cytosol. GTP cyclohydrolase II, encoded by WP_088277431.1 or WP_088277443.1.
- H+ + H2O + 2 5 Diamino 6 hydroxy 4 5 phosphoribosylamino pyrimidine → 5-Amino-6-(5'-phosphoribosylamino)uracil + Ammonium in the cytosol. Diaminohydroxyphosphoribosylaminopyrimidine deaminase, encoded by WP_088277426.1.
Subsystem: Riboflavin metabolism

- CO2 + H+ + Ferredoxin (reduced form 4:2) → Formate + Ferredoxin (oxidized form 4:2) in the cytosol. Formate Dehydrogenase(Ferredoxin dependent), encoded by WP_088273940.1.
Subsystem: Wood Ljungadhl Pathway

- 2 Fe3+ [extracellular space] + Ubiquinol [cytosol] → 2 Fe2+ [extracellular space] + 2 H+ [extracellular space] + Ubiquinone [cytosol]. Quinon:iron(III) oxidoreductase, no gene assigned.
- FADH2 + Ubiquinone → FAD + Ubiquinol in the cytosol. Succinate dehydrogenase cytochrome b, encoded by WP_088275017.1.
Subsystem: Energy Metabolism

- FMN + H+ + NADPH → NADP+ + Flavin mononucleotide reduced in the cytosol. FMN reductase  NADPH dependent, no gene assigned.
Subsystem: Membrane bioenergetics

- FAD + Glycerol 3-phosphate → Dihydroxyacetone phosphate + FADH2 in the cytosol. Glycerol-3-phosphate dehydrogenase (FAD) (EC 1.1.99.5), encoded by WP_088273415.1 or WP_088273804.1.
Subsystem: Central Metabolism

- 5 L Glutamyl L alanine → L-Alanine + 5-Oxoproline in the cytosol. GGLUCT2, no gene assigned.
Subsystem: Membrane Metabolism

- H2O + Tryptophanyl-beta-D-glucuronide → D-Glucuronate + H+ + L-Tryptophan in the cytosol. Beta-glucuronidase (tryptophanyl), no gene assigned.
- L-Tryptophan + UDP-D-glucuronate ⇌ UDP + Tryptophanyl-beta-D-glucuronide in the cytosol. Glucuronosyltransferase (tryptophanyl), no gene assigned.
Subsystem: Galactose metabolism

- Glycine + H2O + O2 → Glyoxylate + Hydrogen peroxide + Ammonium in the cytosol. Glycine oxidase (EC 1.4.3.19, 1.4.3.3), encoded by WP_088275718.1.
- Glyoxylate + H2O + NAD+ → 2 H+ + NADH + Oxalate in the cytosol. Glyoxylate oxidase, encoded by WP_088275619.1.
Subsystem: Glyoxylate and dicarboxylate metabolism

- D-Glyceraldehyde + H2O + NAD+ → (R)-Glycerate + 2 H+ + NADH in the cytosol. D-Glyceraldehyde dehydrogenase (EC 1.2.1.3), encoded by WP_088275619.1.
Subsystem: Glycerolipid metabolism

- ATP + (R)-Glycerate → 3-Phospho-D-glycerate + ADP + H+ in the cytosol. Glycerate kinase (EC 2.7.1.31), encoded by WP_088275850.1.
Subsystem: Glyoxylate Metabolism

- 2 Reduced glutathione + Hydrogen peroxide → Oxidized glutathione + 2 H2O in the cytosol. Glutathione peridoxase (EC 1.11.1.9), encoded by WP_088278056.1.
- ATP + 2 H2O + 5-Oxoproline → ADP + L-Glutamate + H+ + Phosphate in the cytosol. 5-Oxoproline amidohydrolase (ATP-hydrolysing) (ir) (EC 3.5.2.9), no gene assigned.
Subsystem: Glutathione metabolism

- 2-Hydroxyhepta-2-4-dienedioate ⇌ 2-Oxohept-3-ene-1,7-dioate in the cytosol. 2-hydroxyhepta-2,4-diene-1,7-dioate isomerase, encoded by WP_088274493.1.
- H2O + 2-Oxohept-3-ene-1,7-dioate → 2,4-Dihydroxyhept-2-enedioate in the cytosol. 2-oxo-hept-3-ene-1,7-dioate hydratase (EC 4.2.1.-), encoded by WP_088277037.1.
Subsystem: Tyrosine metabolism

- Hydroxymethylglutaryl CoA → Acetoacetate + Acetyl-CoA in the cytosol. Hydroxymethylglutaryl-CoA lyase (EC 4.1.3.4), encoded by WP_088277673.1.
Subsystem: Terpenoid backbone biosynthesis

- L-Homoserine + NAD+ ⇌ L-Aspartate 4-semialdehyde + H+ + NADH in the cytosol. HSDx (EC 1.1.1.3), encoded by WP_088273288.1.
Subsystem: Glycine, serine, alanine, and threonine metabolism

- Isocitrate + NAD+ ⇌ 2-Oxoglutarate + CO2 + NADH in the cytosol. Isocitrate dehydrogenase (NAD) (EC 1.1.1.41), encoded by WP_088273888.1.
Subsystem: Citrate cycle (TCA cycle)

- Potassium [cytosol] + H+ [extracellular space] → H+ [cytosol] + Potassium [extracellular space]. Potassium transport out via proton antiport, encoded by WP_088273532.1 or WP_088273533.1 or WP_088273534.1 or QUD69_RS10550 [WP_088273536_1] or QUD69_RS10555 [WP_088273537_1].
Subsystem: Channel-type facilitator

- 2-C-methyl-D-erythritol 2,4-cyclodiphosphate + H+ → 1-hydroxy-2-methyl-2-(E)-butenyl 4-diphosphate + H2O in the cytosol. 2C-methyl-D-erythritol 2,4 cyclodiphosphate dehydratase, encoded by ispG [WP_088274725_1].
Subsystem: Polyprenyl Metabolism

- H+ + Ammonia ⇌ Ammonium in the cytosol. Ammomnium proton dissociation, spontaneous (no gene).
Subsystem: Other

- ATP + H2O → ADP + H+ + Phosphate in the cytosol. Nucleoside-triphosphatase (ATP) (EC 3.6.4.9), encoded by WP_088273434.1 or WP_088273851.1 or WP_088276368.1 or WP_088276379.1.
- ATP + H2O → ADP + H+ + Phosphate in the cytosol. ATP maintenance requirement (EC 3.6.1.15, 3.6.1.3, 3.6.1.5), spontaneous (no gene).
Subsystem: Biomass and maintenance functions

- Nitrate + Reduced thioredoxin → H2O + Nitrite + Oxidized thioredoxin in the cytosol. NTRARz, encoded by QUD69_RS01815 [WP_088274697_1].
Subsystem: Nitrite metabolism

- Phenylacetic acid [extracellular space] ⇌ Phenylacetic acid [periplasm]. Phenylacetic acid transport via outer membrane porin, encoded by WP_088275101.1 or WP_088275678.1.
Subsystem: Aromatic Acid Breakdown

- H+ + Pyruvate + Lipoamide → CO2 + S-Acetyldihydrolipoamide in the cytosol. Pyruvate dehydrogenase (lipoamide) (EC 1.2.4.1), encoded by WP_088275708.1.
- CoA + S-Acetyldihydrolipoamide ⇌ Acetyl-CoA + Dihydrolipoamide in the cytosol. Pyruvate dehydrogenase (dihydrolipoamide) reversible (EC 2.3.1.12), encoded by WP_088275709.1.
Subsystem: Gluconeogenesis

- ATP + Diphosphate → ADP + Inorganic triphosphate in the cytosol. Polyphosphate kinase, encoded by ppk1 [WP_088276199_1] or WP_088277789.1.
- ATP + Phosphate → ADP + Diphosphate in the cytosol. Polyphosphate kinase, encoded by WP_088277789.1.
Subsystem: Respiration

- H+ [extracellular space] + Phenylpropanoate [extracellular space] ⇌ H+ [cytosol] + Phenylpropanoate [cytosol]. 3-phenylpropionate transport via proton symport, reversible, encoded by WP_088275211.1.
Subsystem: Putative Transporters

- Hydrogen peroxide + Methanol → Formaldehyde + 2 H2O in the cytosol. Peroxidase (multiple substrates) (EC 1.11.1.7), encoded by WP_088276818.1.
Subsystem: Redox Metabolism

- ATP + H+ + Sulfate → Adenosine 5'-phosphosulfate + Diphosphate in the cytosol. Sulfate adenylyltransferase (EC 2.7.7.4), encoded by cysD [WP_088273256_1] and WP_088273257.1.
Subsystem: Nucleotides

- H+ [extracellular space] + D-Sorbitol [extracellular space] → H+ [cytosol] + D-Sorbitol [cytosol]. D sorbitol transport in via proton symport, encoded by WP_088273783.1.
Subsystem: Secondary transporters

- Pyruvate + L-Serine ⇌ L-Alanine + Hydroxypyruvate in the cytosol. Serine-pyruvate aminotransferase (EC 2.6.1.51), encoded by WP_088276232.1.
Subsystem: Alanine, aspartate and glutamate metabolism

- H+ + NADPH + Succinyl-CoA ⇌ CoA + NADP+ + Succinic semialdehyde in the cytosol. Succinyl-coA reductase (NADPH) (EC 1.2.1.76), encoded by WP_088276255.1.
Subsystem: Oxidoreduction of electron transfer metabolites

- ATP [cytosol] + H2O [cytosol] + Succinate [extracellular space] → ADP [cytosol] + H+ [cytosol] + Phosphate [cytosol] + Succinate [cytosol]. Succinate transport via ABC system, encoded by WP_088273944.1.
Subsystem: SUCC transport

- DTDP-L-rhamnose + NADP+ ⇌ DTDP-4-dehydro-6-deoxy-L-mannose + H+ + NADPH in the cytosol. DTDP-4-dehydrorhamnose reductase (EC 1.1.1.133), encoded by WP_088277393.1.
Subsystem: Lipopolysaccharide biosynthesis

- Hydrogen peroxide + Reduced thioredoxin → 2 H2O + Oxidized thioredoxin in the cytosol. Hydrogen peroxide reductase (thioredoxin) (EC 1.11.1.16), encoded by (WP_088273379.1 and WP_088275516.1) or (WP_088275516.1 and trxA [WP_088276202_1]).
Subsystem: Cofactor and Prosthetic Group Metabolism

- 2-Oxoglutarate + L-Tryptophan ⇌ L-Glutamate + Indolepyruvate in the cytosol. Tryptophan transaminase (EC 2.6.1.27), encoded by WP_088273315.1 or WP_088277239.1.
Subsystem: Tryptophan metabolism

- 2 H+ + H2O + Urea → CO2 + 2 Ammonium in the cytosol. Urease (EC 3.5.1.5), encoded by WP_088275336.1 and QUD69_RS16250 [WP_088275339_1] and ureA [WP_088275341_1].
Subsystem: UREA CYCLE